UMP biosynthesis via de novo pathway in Clostridium sulfidigenes

Class: Pyrimidine metabolism. Proteins placed by automatic annotation (unreviewed entries).

Sub-pathway: (S)-dihydroorotate from bicarbonate
Step 1 of 3: carbamoyl-phosphate synthase (glutamine-hydrolyzing) (EC 6.3.5.5); glutaminase (EC 3.5.1.2). Genes: carA (IO99_10580, A0A084JBH4)
  hydrogencarbonate + L-glutamine + 2 ATP + H2O = carbamoyl phosphate + L-glutamate + 2 ADP + phosphate + 2 H(+) [RHEA:18633]
  L-glutamine + H2O = L-glutamate + NH4(+) [RHEA:15889]
Step 1 of 3: carbamoyl-phosphate synthase (glutamine-hydrolyzing) (EC 6.3.5.5); carbamoyl-phosphate synthase (ammonia) (EC 6.3.4.16). Genes: carB (IO99_10575, A0A084JBH3)
  hydrogencarbonate + L-glutamine + 2 ATP + H2O = carbamoyl phosphate + L-glutamate + 2 ADP + phosphate + 2 H(+) [RHEA:18633]
  hydrogencarbonate + NH4(+) + 2 ATP = carbamoyl phosphate + 2 ADP + phosphate + 2 H(+) [RHEA:18029]
Step 2 of 3: aspartate carbamoyltransferase (EC 2.1.3.2). Genes: pyrB (IO99_04700, A0A084JF36)
  carbamoyl phosphate + L-aspartate = N-carbamoyl-L-aspartate + phosphate + H(+) [RHEA:20013]
Step 3 of 3: dihydroorotase (EC 3.5.2.3). Genes: pyrC (IO99_04710, A0A084JF38)
  (S)-dihydroorotate + H2O = N-carbamoyl-L-aspartate + H(+) [RHEA:24296]

Sub-pathway: orotate from (S)-dihydroorotate (NAD(+) route)
Step 1 of 1: dihydroorotate dehydrogenase (NAD(+)) (EC 1.3.1.14). Genes: pyrD (IO99_04725, A0A084JF41)
  (S)-dihydroorotate + NAD(+) = orotate + NADH + H(+) [RHEA:13513]
  (S)-dihydroorotate + A = orotate + AH2 [RHEA:18073]

Sub-pathway: UMP from orotate
Step 1 of 2: orotate phosphoribosyltransferase (EC 2.4.2.10). Genes: pyrE (IO99_04730, A0A084JF42)
  orotidine 5'-phosphate + diphosphate = orotate + 5-phospho-alpha-D-ribose 1-diphosphate [RHEA:10380]
Step 2 of 2: orotidine-5'-phosphate decarboxylase (EC 4.1.1.23). Genes: pyrF (IO99_04715, A0A084JF39)
  orotidine 5'-phosphate + H(+) = UMP + CO2 [RHEA:11596]

Not placed at a step:
Other members. Genes: pyrK (IO99_04720, A0A084JF40)
